Phosphatidylethanolamine biosynthesis in Fusarium nygamai

Class: Phospholipid metabolism. Proteins placed by automatic annotation (unreviewed entries).

Sub-pathway: phosphatidylethanolamine from CDP-diacylglycerol
Step 1 of 2: CDP-diacylglycerol--serine O-phosphatidyltransferase (EC 2.7.8.8). Genes: FNYG_02023 (A0A2K0WQ65)
  a CDP-1,2-diacyl-sn-glycerol + L-serine = a 1,2-diacyl-sn-glycero-3-phospho-L-serine + CMP + H(+) [RHEA:16913]
Step 2 of 2: phosphatidylserine decarboxylase (EC 4.1.1.65). Genes: PSD2 (FNYG_07057, A0A2K0WBU6), PSD1 (FNYG_01875, A0A2K0WR80)
  a 1,2-diacyl-sn-glycero-3-phospho-L-serine + H(+) = a 1,2-diacyl-sn-glycero-3-phosphoethanolamine + CO2 [RHEA:20828]

Not placed at a step:
Other members. Genes: FNYG_15660 (A0A2K0U8A3), FNYG_15408 (A0A2K0UDM8)
